Pathway: Arginine biosynthesis - Enterobacter pasteurii
KEGG pathway ept00220
Organism: Enterobacter pasteurii (Prokaryotes > Bacteria > Enterobacteria > Enterobacter)
Genes are placed on KEGG's reference pathway by orthology. The organism may not use every step.
Class: Metabolism > Amino acid metabolism

Ornithine biosynthesis, glutamate => ornithine (module M00028, complete in this genome)
1) L-Glutamate => N-Acetyl-L-glutamate. Acetyl-CoA + L-Glutamate <=> CoA + N-Acetyl-L-glutamate (R00259, EC 2.3.1.1). Catalysed by amino-acid N-acetyltransferase: argA (HWQ17_17990).
2) N-Acetyl-L-glutamate => N-Acetyl-L-glutamate 5-phosphate. ATP + N-Acetyl-L-glutamate <=> ADP + N-Acetyl-L-glutamate 5-phosphate (R02649, EC 2.7.2.8). Catalysed by acetylglutamate kinase: argB (HWQ17_14040).
3) N-Acetyl-L-glutamate 5-phosphate => N-Acetyl-L-glutamate 5-semialdehyde. N-Acetyl-L-glutamate 5-semialdehyde + Orthophosphate + NADP+ <=> N-Acetyl-L-glutamate 5-phosphate + NADPH + H+ (R03443, EC 1.2.1.38). Catalysed by N-acetyl-gamma-glutamyl-phosphate reductase: argC (HWQ17_14035).
4) N-Acetyl-L-glutamate 5-semialdehyde => N-Acetylornithine. N-Acetylornithine + 2-Oxoglutarate <=> N-Acetyl-L-glutamate 5-semialdehyde + L-Glutamate (R02283, EC 2.6.1.11). Catalysed by acetylornithine/N-succinyldiaminopimelate aminotransferase: HWQ17_15165.
5) N-Acetylornithine => L-Ornithine. N-Acetylornithine + H2O <=> Acetate + L-Ornithine (R00669, EC 3.5.1.16). Catalysed by acetylornithine deacetylase: argE (HWQ17_14030).

Arginine biosynthesis, ornithine => arginine (module M00844, complete in this genome)
1) Carbamoyl phosphate + L-Ornithine => L-Citrulline. Carbamoyl phosphate + L-Ornithine <=> Orthophosphate + L-Citrulline (R01398, EC 2.1.3.3). Catalysed by ornithine carbamoyltransferase: argF (HWQ17_09915), argF (HWQ17_09965).
2) L-Citrulline + L-Aspartate => N-(L-Arginino)succinate. ATP + L-Citrulline + L-Aspartate <=> AMP + Diphosphate + N-(L-Arginino)succinate (R01954, EC 6.3.4.5). Catalysed by argininosuccinate synthase: argG (HWQ17_16150).
3) N-(L-Arginino)succinate => L-Arginine + Fumarate. N-(L-Arginino)succinate <=> Fumarate + L-Arginine (R01086, EC 4.3.2.1). Catalysed by argininosuccinate lyase: argH (HWQ17_14045).

Ornithine-ammonia cycle (module M00978, partly present)
1) Ammonia => L-Glutamine. ATP + L-Glutamate + Ammonia <=> ADP + Orthophosphate + L-Glutamine (R00253, EC 6.3.1.2). Catalysed by glutamine synthetase: glnA (HWQ17_13605).
2) L-Glutamine => Carbamoyl phosphate. 2 ATP + L-Glutamine + HCO3- + H2O <=> 2 ADP + Orthophosphate + L-Glutamate + Carbamoyl phosphate (R00575, EC 6.3.5.5). Catalysed by carbamoyl-phosphate synthase large subunit: carB (HWQ17_09130); carbamoyl-phosphate synthase small subunit: carA (HWQ17_09135).
3) Carbamoyl phosphate => L-Citrulline. Reaction R01398 (argF), as in step 1 of module M00844.
4) L-Citrulline => N-(L-Arginino)succinate. Reaction R01954 (argG), as in step 2 of module M00844.
5) N-(L-Arginino)succinate => L-Arginine. Reaction R01086 (argH), as in step 3 of module M00844.
6) L-Arginine => CO2 + Ammonia. Reaction R13308. No gene is listed for this step.

Further reactions
* N-Acetyl-L-citrulline => L-Citrulline. N-Acetyl-L-citrulline + H2O <=> Acetate + L-Citrulline (R09107, EC 3.5.1.16). Catalysed by acetylornithine deacetylase: argE.
* Ammonia <=> Carbamoyl phosphate. ATP + Ammonia + HCO3- <=> ADP + Carbamoyl phosphate + H2O (R00150, EC 2.7.2.2). Catalysed by carbamate kinase: arcC (HWQ17_09960), HWQ17_18750.
* L-Glutamate <=> Ammonia. L-Glutamate + NADP+ + H2O <=> 2-Oxoglutarate + Ammonia + NADPH + H+ (R00248, EC 1.4.1.4). Catalysed by glutamate dehydrogenase (NADP+): gdhA (HWQ17_03800).
* L-Arginine <=> L-Citrulline. L-Arginine + H2O <=> L-Citrulline + Ammonia (R00552, EC 3.5.3.6). Catalysed by arginine deiminase: arcA (HWQ17_09955).
* L-Glutamine => Ammonia. L-Glutamine + H2O <=> L-Glutamate + Ammonia (R00256, EC 3.5.1.2, 6.3.5.5). Catalysed by glutaminase: glsB (HWQ17_01855); carbamoyl-phosphate synthase large subunit: carB; carbamoyl-phosphate synthase small subunit: carA.
* Urea => Ammonia + HCO3-. Urea + 2 H2O <=> HCO3- + 2 Ammonia (R13420, EC 3.5.1.5). Catalysed by urease subunit alpha: ureC (HWQ17_16830); urease subunit beta: HWQ17_16835; urease subunit gamma: HWQ17_16840.
* 2-Oxoglutarate => L-Glutamate. L-Alanine + 2-Oxoglutarate <=> Pyruvate + L-Glutamate (R00258, EC 2.6.1.2). Catalysed by alanine-synthesizing transaminase: alaA (HWQ17_20380).
* 2-Oxoglutarate => L-Glutamate. L-Aspartate + 2-Oxoglutarate <=> Oxaloacetate + L-Glutamate (R00355, EC 2.6.1.1). Catalysed by aspartate aminotransferase: HWQ17_05025.

Modules complete in this genome
* Ornithine biosynthesis, glutamate => ornithine (M00028)
* Arginine biosynthesis, ornithine => arginine (M00844)
